Organism: Oropetium thomaeum
Source: MapMan bin assignment (PLAZA 5.0)

Genes assigned to this bin (1):
- Ot_Chr1_g04545

MapMan bin: Protein modification > acetylation > NatC N-terminal acetylase complex > auxiliary component NAA35
Identifier: 18.2.3.2
Parent bin: Protein modification > acetylation > NatC N-terminal acetylase complex
